A KEGG organism pathway
Organism: Micrococcus luteus (Prokaryotes > Bacteria > Actinomycetota > Micrococcus)
Genes are placed on KEGG's reference pathway by orthology. The organism may not use every step.

[Reactions]
  Ammonia => L-Glutamine. ATP + L-Glutamate + Ammonia <=> ADP + Orthophosphate + L-Glutamine (R00253, EC 6.3.1.2). Catalysed by glutamine synthetase: Mlut_13400, Mlut_13430.
  L-Glutamate <=> Ammonia. L-Glutamate + NAD+ + H2O <=> 2-Oxoglutarate + Ammonia + NADH + H+ (R00243, EC 1.4.1.3). Catalysed by glutamate dehydrogenase (NAD(P)+): Mlut_00880.
  L-Glutamate <=> Ammonia. L-Glutamate + NADP+ + H2O <=> 2-Oxoglutarate + Ammonia + NADPH + H+ (R00248, EC 1.4.1.13, 1.4.1.3, 1.4.1.4). Catalysed by glutamate dehydrogenase (NAD(P)+): Mlut_00880; glutamate dehydrogenase (NADP+): Mlut_04440; glutamate synthase (NADPH) large chain: Mlut_11000; glutamate synthase (NADPH) small chain: Mlut_11010.
  L-Glutamine => L-Glutamate. 2 L-Glutamate + NADP+ <=> L-Glutamine + 2-Oxoglutarate + NADPH + H+ (R00114, EC 1.4.1.13). Catalysed by glutamate synthase (NADPH) large chain: Mlut_11000; glutamate synthase (NADPH) small chain: Mlut_11010.
  CO2 => HCO3-. HCO3- + H+ <=> CO2 + H2O (R10092, EC 4.2.1.1). Catalysed by carbonic anhydrase: Mlut_05180.
  2-Nitropropane => Nitrite. Ethylnitronate + Oxygen + Reduced FMN <=> Acetaldehyde + Nitrite + FMN + H2O (R00025, EC 1.13.12.16). Catalysed by nitronate monooxygenase: Mlut_21880.

Name of this pathway: Nitrogen metabolism - Micrococcus luteus
KEGG pathway mlu00910
Class: Metabolism > Energy metabolism
